Organism: Candidatus Blochmanniella pennsylvanica str. BPEN. Proteins placed by automatic annotation (unreviewed entries).

Sub-pathway: carbamoyl phosphate from L-arginine
Step 2 of 2: ornithine carbamoyltransferase (EC 2.1.3.3). Genes: arcB (BPEN_032, Q494A0)
  carbamoyl phosphate + L-ornithine = L-citrulline + phosphate + H(+) [RHEA:19513]

Pathway: L-arginine degradation via ADI pathway (amino-acid degradation) in Candidatus Blochmanniella pennsylvanica str. BPEN.
